One subsystem of EMBL GEMs Peptoniphilus rhinitidis 1 13, a genome-scale metabolic model of Peptoniphilus rhinitidis 1 13: 27 reactions and 6 genes.
The model file names no subsystems; reactions are grouped by the subsystem or pathway that their identifiers have in BiGG, VMH, KEGG or MetaCyc, so a group may be only a fragment of its pathway.

1. Chloride transport out via proton antiport (2:1) (periplasm)
   H+ [cytosol] + 2 Chloride [periplasm] => 2 Chloride [cytosol] + H+ [periplasm]
   Genes: WP_010247928.1

2. Copper transport in via permease (no H+)
   Cu2+ [periplasm] => Cu2+ [cytosol]
   Genes: WP_010247326.1

3. Fe-enterobactin transport via ABC system (periplasm), EC 3.6.3.34
   ATP [cytosol] + H2O [cytosol] + Fe-enterobactin [periplasm] => ADP [cytosol] + Fe-enterobactin [cytosol] + H+ [cytosol] + Phosphate [cytosol]

4. Fe-enterobactin reduction (Fe(III)-unloading)
   Flavin adenine dinucleotide reduced + 2 Fe-enterobactin => 2 Enterochelin + Flavin adenine dinucleotide oxidized + 2 Fe2+ + 2 H+  (cytosol)

5. Iron (Fe+2) transport out via proton antiport (periplasm)
   Fe2+ [cytosol] + H+ [periplasm] => H+ [cytosol] + Fe2+ [periplasm]
   Genes: WP_010245865.1

6. Iron (+2) transport in via permease (no H+)
   Fe2+ [periplasm] => Fe2+ [cytosol]
   Genes: WP_010247326.1

7. Ferroxidase, EC 1.16.3.1
   4 Fe2+ + 4 H+ + O2 => 4 Fe3+ + 2 H2O  (periplasm)

8. Enterochelin transport (secretion periplasm)
   Enterochelin [periplasm] + H+ [periplasm] => H+ [cytosol] + Enterochelin [extracellular space]

9. Potassium transport in via proton symport (periplasm)
   H+ [periplasm] + Potassium [periplasm] => H+ [cytosol] + Potassium [cytosol]
   Genes: WP_010245869.1

10. Magnesium (Mg+2) ABC transporter (ubtake, periplasm), EC 3.6.3.2
   ATP [cytosol] + H2O [cytosol] + Magnesium [periplasm] => ADP [cytosol] + H+ [cytosol] + Magnesium [cytosol] + Phosphate [cytosol]
   Genes: WP_010245243.1

11. Sodium proton antiporter (H:NA is 1.5) (periplasm)
   2 Sodium [cytosol] + 3 H+ [periplasm] => 3 H+ [cytosol] + 2 Sodium [periplasm]

12. Ammonia reversible transport (periplasm)
   Ammonium [periplasm] <=> Ammonium [cytosol]
   Genes: none (spontaneous)

13. Nitrite transport in via proton symport, reversible (periplasm)
   H+ [periplasm] + Nitrite [periplasm] <=> H+ [cytosol] + Nitrite [cytosol]
   Genes: WP_010244597.1

14. O2 transport via diffusion (periplasm)
   O2 [periplasm] <=> O2 [cytosol]
   Genes: none (spontaneous)

15. Salmochelin S4 Fe III transport via ABC system periplasm
   ATP [cytosol] + H2O [cytosol] + Salmochelin-S4-Fe-III [periplasm] => ADP [cytosol] + H+ [cytosol] + Phosphate [cytosol] + Salmochelin-S4-Fe-III [cytosol]

16. Salmochelin S4 Fe III reduction Fe III unloading
   Flavin adenine dinucleotide reduced + 2 Salmochelin-S4-Fe-III => Flavin adenine dinucleotide oxidized + 2 Fe2+ + 2 H+ + 2 Salmochelin-S4  (cytosol)

17. Salmochelin S4 transport secretion periplasm
   H+ [periplasm] + Salmochelin-S4 [periplasm] => H+ [cytosol] + Salmochelin-S4 [extracellular space]

18. Cadmium (Cd+2) transport out via proton antiport (periplasm)
   Cadmium [cytosol] + H+ [periplasm] => H+ [cytosol] + Cadmium [periplasm]
   Genes: WP_010245865.1

19. Cadmium (+2) transport in via permease (no H+)
   Cadmium [periplasm] => Cadmium [cytosol]
   Genes: WP_010247326.1

20. Cobalt (Co+2) transport out via proton antiport (periplasm)
   Co2+ [cytosol] + H+ [periplasm] => H+ [cytosol] + Co2+ [periplasm]
   Genes: WP_010245865.1

21. Cobalt transport in via permease (no H+)
   Co2+ [periplasm] => Co2+ [cytosol]
   Genes: WP_010247326.1

22. Manganese (Mn+2) transport out via proton antiport (periplasm)
   Mn2+ [cytosol] + H+ [periplasm] => H+ [cytosol] + Mn2+ [periplasm]
   Genes: WP_010245865.1

23. Manganese transport in via permease (no H+)
   Mn2+ [periplasm] => Mn2+ [cytosol]
   Genes: WP_010247326.1

24. Nickle (Ni+2) transport out via proton antiport (periplasm)
   Nickel [cytosol] + H+ [periplasm] => H+ [cytosol] + Nickel [periplasm]
   Genes: WP_010245865.1

25. Nickel (+2) transport in via permease (no H+)
   Nickel [periplasm] => Nickel [cytosol]

26. Zinc (Zn+2) transport out via proton antiport (periplasm)
   Zinc [cytosol] + H+ [periplasm] => H+ [cytosol] + Zinc [periplasm]
   Genes: WP_010245865.1

27. Zinc transport in via permease (no H+)
   Zinc [periplasm] => Zinc [cytosol]
   Genes: WP_010247326.1

Genes: WP_010245865.1, WP_010247326.1, WP_010247928.1, WP_010245869.1, WP_010245243.1, WP_010244597.1

Subsystem: Inorganic Ion Transport and Metabolism